# Cellular respiration > glycolysis > cytosolic glycolysis > phosphofructokinase activities

Organism: Lupinus albus
Source: MapMan bin assignment (PLAZA 5.0)

Cellular respiration > glycolysis > cytosolic glycolysis > phosphofructokinase activities > ATP-dependent phosphofructokinase (6):
Lalb_Chr02g0150821, Lalb_Chr11g0064581, Lalb_Chr14g0375211, Lalb_Chr16g0390971, Lalb_Chr22g0349871, Lalb_Chr23g0269751

Cellular respiration > glycolysis > cytosolic glycolysis > phosphofructokinase activities > pyrophosphate-dependent phosphofructokinase (6):
Lalb_Chr04g0258861 Lalb_Chr10g0095321 Lalb_Chr12g0196021 Lalb_Chr15g0087821 Lalb_Chr17g0338171 Lalb_Chr18g0056801

Identifier: 2.1.1.1
Parent bin: Cellular respiration > glycolysis > cytosolic glycolysis
Child terms with annotated genes: Cellular respiration > glycolysis > cytosolic glycolysis > phosphofructokinase activities > ATP-dependent phosphofructokinase (6); Cellular respiration > glycolysis > cytosolic glycolysis > phosphofructokinase activities > pyrophosphate-dependent phosphofructokinase (6)
